L-valine biosynthesis in Pedobacter psychroterrae

Class: Amino-acid biosynthesis. Proteins placed by automatic annotation (unreviewed entries).

Sub-pathway: L-valine from pyruvate
Step 1 of 4: acetolactate synthase (EC 2.2.1.6). Genes: ilvB (EZ437_21205, A0A4R0N983), ilvN (EZ437_21200, A0A4R0NAV4)
  2 pyruvate + H(+) = (2S)-2-acetolactate + CO2 [RHEA:25249]
Step 2 of 4: ketol-acid reductoisomerase (NADP(+)) (EC 1.1.1.86); ketol-acid reductoisomerase [NAD(P)(+)] (EC 1.1.1.383). Genes: ilvC (EZ437_21195, A0A4V2MK47)
  (2R)-2,3-dihydroxy-3-methylbutanoate + NADP(+) = (2S)-2-acetolactate + NADPH + H(+) [RHEA:22068]
  (2R,3R)-2,3-dihydroxy-3-methylpentanoate + NADP(+) = (S)-2-ethyl-2-hydroxy-3-oxobutanoate + NADPH + H(+) [RHEA:13493]
Step 3 of 4: dihydroxy-acid dehydratase (EC 4.2.1.9). Genes: ilvD (EZ437_21210, A0A4R0N978), ilvD (EZ437_12685, A0A4R0NMW9)
  (2R)-2,3-dihydroxy-3-methylbutanoate = 3-methyl-2-oxobutanoate + H2O [RHEA:24809]
  (2R,3R)-2,3-dihydroxy-3-methylpentanoate = (S)-3-methyl-2-oxopentanoate + H2O [RHEA:27694]
Step 4 of 4: branched-chain-amino-acid transaminase (EC 2.6.1.42). Genes: ilvE (EZ437_21215, A0A4R0N9C7)
  L-isoleucine + 2-oxoglutarate = (S)-3-methyl-2-oxopentanoate + L-glutamate [RHEA:24801]
  L-valine + 2-oxoglutarate = 3-methyl-2-oxobutanoate + L-glutamate [RHEA:24813]
  L-leucine + 2-oxoglutarate = 4-methyl-2-oxopentanoate + L-glutamate [RHEA:18321]
Step 4 of 4: branched-chain-amino-acid transaminase (EC 2.6.1.42). Genes: EZ437_05170 (A0A4R0NTT2)
  L-valine + 2-oxoglutarate = 3-methyl-2-oxobutanoate + L-glutamate [RHEA:24813]
  L-leucine + 2-oxoglutarate = 4-methyl-2-oxopentanoate + L-glutamate [RHEA:18321]
  L-isoleucine + 2-oxoglutarate = (S)-3-methyl-2-oxopentanoate + L-glutamate [RHEA:24801]
